Molybdopterin biosynthesis in Austwickia chelonae LK16-18

Genome GCF_003391095.1 (Actinomycetota); 9 of 12 orthologous groups present.

- ModA, ABC-type molybdate transport system, periplasmic component (COG0725): DX923_RS12775 (WP_116115475.1, 255 aa)
- ModB, ABC-type molybdate transport system, permease component (COG4149): DX923_RS12770 (WP_116115473.1, 272 aa)
- MoaA, GTP 3',8-cyclase MoaA (COG2896; EC 4.1.99.22): DX923_RS06630 (WP_116113585.1, 355 aa)
  GTP + AH2 + S-adenosyl-L-methionine = (8S)-3',8-cyclo-7,8-dihydroguanosine 5'-triphosphate + 5'-deoxyadenosine + L-methionine + A + H(+)
- MoaC, Molybdenum cofactor biosynthesis enzyme MoaC (COG0315; EC 4.6.1.17): DX923_RS10430 (WP_240322835.1, 143 aa)
  (8S)-3',8-cyclo-7,8-dihydroguanosine 5'-triphosphate = cyclic pyranopterin phosphate + diphosphate
- MoaE, Molybdopterin synthase catalytic subunit MoaE (COG0314; EC 2.8.1.12): DX923_RS08930 (WP_240322576.1, 145 aa)
  2 [molybdopterin-synthase sulfur-carrier protein]-C-terminal-Gly-aminoethanethioate + cyclic pyranopterin phosphate + H2O = molybdopterin + 2 [molybdopterin-synthase sulfur-carrier protein]-C-terminal Gly-Gly + 2 H(+)
- MobA, Molybdopterin-guanine dinucleotide biosynthesis protein A (COG0746; EC 2.7.7.77): DX923_RS13185 (WP_162872981.1, 211 aa)
  Mo-molybdopterin + GTP + H(+) = Mo-molybdopterin guanine dinucleotide + diphosphate
- ThiF, Molybdopterin biosynthesis adenylyltransferase (COG0476; EC 2.7.7.80): DX923_RS00250 (WP_116111825.1, 212 aa), DX923_RS09025 (WP_240322579.1, 423 aa)
  [molybdopterin-synthase sulfur-carrier protein]-C-terminal Gly-Gly + ATP + H(+) = [molybdopterin-synthase sulfur-carrier protein]-C-terminal Gly-Gly-AMP + diphosphate
- MoeA, Molybdopterin Mo-transferase (COG0303; EC 2.10.1.1): DX923_RS10435 (WP_116114679.1, 416 aa)
  adenylyl-molybdopterin + molybdate = Mo-molybdopterin + AMP + H(+)
- MoaB, Molybdopterin adenylyltransferase MoaB/MogA (COG0521; EC 2.7.7.75): DX923_RS10425 (WP_116114676.1, 168 aa)
  molybdopterin + ATP + H(+) = adenylyl-molybdopterin + diphosphate
Not found in this genome: ModC (COG4148), MoaD (COG1977), MobB (COG1763)
